Organism: Naumovozyma dairenensis CBS 421. Proteins placed by automatic annotation (unreviewed entries).

Sub-pathway: L-threonine from L-aspartate
Step 2 of 5: aspartate-semialdehyde dehydrogenase (EC 1.2.1.11). Genes: NDAI0J00890 (NDAI_0J00890, G0WGQ3)
  L-aspartate 4-semialdehyde + phosphate + NADP(+) = 4-phospho-L-aspartate + NADPH + H(+) [RHEA:24284]
Step 3 of 5: homoserine dehydrogenase (EC 1.1.1.3). Genes: NDAI0D03360 (NDAI_0D03360, G0WA39)
  L-homoserine + NADP(+) = L-aspartate 4-semialdehyde + NADPH + H(+) [RHEA:15761]
Step 4 of 5: homoserine kinase (EC 2.7.1.39). Genes: NDAI0D01810 (NDAI_0D01810, G0W9N4)
  L-homoserine + ATP = O-phospho-L-homoserine + ADP + H(+) [RHEA:13985]
Step 5 of 5: threonine synthase (EC 4.2.3.1). Genes: NDAI0I00480 (NDAI_0I00480, G0WFQ6)
  O-phospho-L-homoserine + H2O = L-threonine + phosphate [RHEA:10840]

Pathway: L-threonine biosynthesis (amino-acid biosynthesis) in Naumovozyma dairenensis CBS 421.
